Photosynthesis > photorespiration > hydroxypyruvate reductase activities > peroxisomal hydroxypyruvate reductase (HPR1)
Sorghum bicolor, MapMan bin assignment (PLAZA 5.0)

Identifier: 1.3.6.1
Parent bin: Photosynthesis > photorespiration > hydroxypyruvate reductase activities

Genes assigned to this bin (1):
- LOC110434935 (glycerate dehydrogenase)
